RNA processing > RNA modification > tRNA methylation > TRM7-TRM732/TRM734 tRNA cytidine/guanosine-methyltransferase complex > component TRM734
Glycine max, MapMan bin assignment (PLAZA 5.0)

Identifier: 16.5.7.2.3
Parent bin: RNA processing > RNA modification > tRNA methylation > TRM7-TRM732/TRM734 tRNA cytidine/guanosine-methyltransferase complex

Genes assigned to this bin (1):
- LOC100780968 (uncharacterized LOC100780968)
